Organism: Sorghum bicolor

Inferred computationally, by protein orthology, from the curated rice pathway; names of forms and residue numbers follow that pathway's proteins.

Steps:

Step 1: homogalacturonan + UDP-xyl => xylogalacturonan + UDP
Equation: homogalacturonan + UDP-Xyl => xylogalacturonan + UDP
Compartment: Golgi lumen
Catalyst: LOC8063636, UDP-xylosyltransferase activity
Where:
  UDP-Xyl = UDP-alpha-D-xylose(2-)

Members (1): LOC8063636

Pathway: Xylogalacturonan biosynthesis
Plant Reactome R-SBI-5655010; GO: xylogalacturonan metabolic process (GO:0010398)

Part of: Carbohydrate metabolism